Organism: Brevibacillus fluminis. Proteins placed by automatic annotation (unreviewed entries).

Sub-pathway: chorismate from D-erythrose 4-phosphate and phosphoenolpyruvate
Step 2 of 7: 3-dehydroquinate synthase (EC 4.2.3.4). Genes: aroB (EDM56_25305, A0A3M8D2A4)
  7-phospho-2-dehydro-3-deoxy-D-arabino-heptonate = 3-dehydroquinate + phosphate [RHEA:21968]
Step 3 of 7: 3-dehydroquinate dehydratase (EC 4.2.1.10). Genes: aroQ (EDM56_25905, A0A3M8CZD0)
  3-dehydroquinate = 3-dehydroshikimate + H2O [RHEA:21096]
Step 4 of 7: shikimate dehydrogenase (NADP(+)) (EC 1.1.1.25); quinate/shikimate dehydrogenase [NAD(P)(+)] (EC 1.1.1.282); quinate/shikimate dehydrogenase (NAD(+)) (EC 1.1.1.24). Genes: aroE (EDM56_23740, A0A3M8D415)
  shikimate + NADP(+) = 3-dehydroshikimate + NADPH + H(+) [RHEA:17737]
  shikimate + NAD(+) = 3-dehydroshikimate + NADH + H(+) [RHEA:17741]
  L-quinate + NAD(+) = 3-dehydroquinate + NADH + H(+) [RHEA:22364]
Step 5 of 7: shikimate kinase (EC 2.7.1.71). Genes: aroK (EDM56_29755, A0A3M8CV09)
  shikimate + ATP = 3-phosphoshikimate + ADP + H(+) [RHEA:13121]
Step 6 of 7: 3-phosphoshikimate 1-carboxyvinyltransferase (EC 2.5.1.19). Genes: aroA (EDM56_25355, A0A3M8D378), aroA (EDM56_05795, A0A3M8DVT9)
  3-phosphoshikimate + phosphoenolpyruvate = 5-O-(1-carboxyvinyl)-3-phosphoshikimate + phosphate [RHEA:21256]
Step 7 of 7: chorismate synthase (EC 4.2.3.5). Genes: aroC (EDM56_25300, A0A3M8D368)
  5-O-(1-carboxyvinyl)-3-phosphoshikimate = chorismate + phosphate [RHEA:21020]

Pathway: chorismate biosynthesis (metabolic intermediate biosynthesis) in Brevibacillus fluminis.
